MapMan bin: Lipid metabolism > lipid degradation > phospholipase activities > phospholipase D activities > phospholipase D (PLD-delta)
Species: Actinidia chinensis
Database: MapMan bin assignment (PLAZA 5.0)
Identifier: 5.7.2.4.3
Parent bin: Lipid metabolism > lipid degradation > phospholipase activities > phospholipase D activities

Genes assigned to this bin (3):
- Actinidia00192
- Actinidia15465
- Actinidia35676
